Organism: Ruminiclostridium papyrosolvens DSM 2782. Proteins placed by automatic annotation (unreviewed entries).

Sub-pathway: sirohydrochlorin from precorrin-2
Step 1 of 1: precorrin-2 dehydrogenase (EC 1.3.1.76). Genes: Cpap_3372 (F1T8W3)
  precorrin-2 + NAD(+) = sirohydrochlorin + NADH + 2 H(+) [RHEA:15613]

Sub-pathway: cob(II)yrinate a,c-diamide from sirohydrochlorin (anaerobic route)
Step 6 of 10: cobalt-precorrin-5B (C(1))-methyltransferase (EC 2.1.1.195). Genes: cbiD (Cpap_3366, F1T8V7)
  Co-precorrin-5B + S-adenosyl-L-methionine = Co-precorrin-6A + S-adenosyl-L-homocysteine [RHEA:26285]
Step 10 of 10: cobyrinate a,c-diamide synthase (glutamine-hydrolyzing) (EC 6.3.5.11). Genes: cbiA (Cpap_3379, F1T8X0)
  cob(II)yrinate + 2 L-glutamine + 2 ATP + 2 H2O = cob(II)yrinate a,c diamide + 2 L-glutamate + 2 ADP + 2 phosphate + 2 H(+) [RHEA:26289]

Sub-pathway: adenosylcobalamin from cob(II)yrinate a,c-diamide
Step 5 of 7: adenosylcobinamide-phosphate guanylyltransferase (EC 2.7.7.62); adenosylcobinamide kinase (EC 2.7.1.156). Genes: Cpap_1630 (F1TES1)
  adenosylcob(III)inamide phosphate + GTP + H(+) = adenosylcob(III)inamide-GDP + diphosphate [RHEA:22712]
  adenosylcob(III)inamide + ATP = adenosylcob(III)inamide phosphate + ADP + H(+) [RHEA:15769]
  adenosylcob(III)inamide + GTP = adenosylcob(III)inamide phosphate + GDP + H(+) [RHEA:15765]
Step 7 of 7: adenosylcobinamide-GDP ribazoletransferase (EC 2.7.8.26). Genes: cobS (Cpap_1631, F1TES2)
  alpha-ribazole + adenosylcob(III)inamide-GDP = adenosylcob(III)alamin + GMP + H(+) [RHEA:16049]
  alpha-ribazole 5'-phosphate + adenosylcob(III)inamide-GDP = adenosylcob(III)alamin 5'-phosphate + GMP + H(+) [RHEA:23560]

Not placed at a step:
Other members. Genes: cbiM (Cpap_3362, F1T8V3), cbiN (Cpap_3363, F1T8V4), Cpap_3367 (F1T8V8), Cpap_3368 (F1T8V9), Cpap_3371 (F1T8W2), Cpap_3378 (F1T8W9), cobQ (Cpap_3380, F1T8X1), Cpap_3381 (F1T8X2), cobD (Cpap_3382, F1T8X3)

Pathway: adenosylcobalamin biosynthesis (cofactor biosynthesis) in Ruminiclostridium papyrosolvens DSM 2782.
